Tetrahydrofolate interconversion in Kroppenstedtia eburnea

Class: One-carbon metabolism. Proteins placed by automatic annotation (unreviewed entries).

Member: glycine hydroxymethyltransferase (EC 2.1.2.1). Genes: glyA (SAMN05421790_102205, A0A1N7JLT9)
  (6R)-5,10-methylene-5,6,7,8-tetrahydrofolate + glycine + H2O = (6S)-5,6,7,8-tetrahydrofolate + L-serine [RHEA:15481]
Member: formate--tetrahydrofolate ligase (EC 6.3.4.3). Genes: fhs (SAMN05421790_10756, A0A1N7MUB4)
  (6S)-5,6,7,8-tetrahydrofolate + formate + ATP = (6R)-10-formyltetrahydrofolate + ADP + phosphate [RHEA:20221]
Member: methylenetetrahydrofolate dehydrogenase (NADP(+)) (EC 1.5.1.5); methenyltetrahydrofolate cyclohydrolase (EC 3.5.4.9). Genes: folD (SAMN05421790_10177, A0A1N7ILW3)
  (6R)-5,10-methylene-5,6,7,8-tetrahydrofolate + NADP(+) = (6R)-5,10-methenyltetrahydrofolate + NADPH [RHEA:22812]
  (6R)-5,10-methenyltetrahydrofolate + H2O = (6R)-10-formyltetrahydrofolate + H(+) [RHEA:23700]
Other members. Genes: SAMN05421790_11249 (A0A1N7PEY4)
